One subsystem of AGORA2 Clostridium butyricum DKU 01, a genome-scale metabolic model of Clostridium butyricum DKU 01, version 2.01: 14 reactions and 13 genes.

reaction | equation | compartment | EC | gene rule | PMID
1-deoxy-D-xylulose 5-phosphate synthase | Glyceraldehyde 3-phosphate + H+ + Pyruvate → CO2 + 1-deoxy-D-xylulose 5-phosphate | cytosol | 4.1.3.37 | 1306409.3.1029.peg or 1306409.3.263.peg | -
1-deoxy-D-xylulose reductoisomerase, reversible | 1-deoxy-D-xylulose 5-phosphate + H+ + NADPH ⇌ 2-C-methyl-D-erythritol 4-phosphate + NADP+ | cytosol | 1.1.1.267 | CBDKU1_RS09340 or WP_003428414.1 | -
2-C-methyl-D-erythritol 4-phosphate cytidylyltransferase | 2-C-methyl-D-erythritol 4-phosphate + CTP + H+ → 4-(cytidine 5-diphospho)-2-C-methyl-D-erythritol + Diphosphate | cytosol | 2.7.7.60 | CBDKU1_RS14690 or ispD [WP_002582597.1] | -
4-(cytidine 5-diphospho)-2-C-methyl-D-erythritol kinase | 4-(cytidine 5-diphospho)-2-C-methyl-D-erythritol + ATP → 2-phospho-4-(cytidine 5-diphospho)-2-C-methyl-D-erythritol + ADP + H+ | cytosol | 2.7.1.148 | CBDKU1_RS13265 | -
2-C-methyl-D-erythritol 2,4-cyclodiphosphate synthase | 2-phospho-4-(cytidine 5-diphospho)-2-C-methyl-D-erythritol → 2-C-methyl-D-erythritol 2,4-cyclodiphosphate + CMP | cytosol | 4.6.1.12 | CBDKU1_RS13960 or ispF [WP_002582734.1] | -
2C-methyl-D-erythritol 2,4 cyclodiphosphate dehydratase | 2-C-methyl-D-erythritol 2,4-cyclodiphosphate + NADH → 1-hydroxy-2-methyl-2-(E)-butenyl 4-diphosphate + H2O + NAD+ | cytosol | 1.17.7.1 | CBDKU1_RS09330 | -
1-hydroxy-2-methyl-2-(E)-butenyl 4-diphosphate reductase (dmpp) | 1-hydroxy-2-methyl-2-(E)-butenyl 4-diphosphate + H+ + NADH → Dimethylallyl diphosphate + H2O + NAD+ | cytosol | 1.17.1.2 | FF104_RS08260 [WP_002580083.1] or CBDKU1_RS07185 | -
4-hydroxy-3-methylbut-2-enyl diphosphate reductase (NADP), reversible | 1-hydroxy-2-methyl-2-(E)-butenyl 4-diphosphate + H+ + NADPH ⇌ Dimethylallyl diphosphate + H2O + NADP+ | cytosol | 1.17.1.2 | FF104_RS08260 [WP_002580083.1] or CBDKU1_RS07185 | -
dimethylallyl-diphosphate:leachianone-G 2-dimethylallyltransferase | Dimethylallyl diphosphate + Leachianone G ⇌ Diphosphate + Sophoraflavanone G | cytosol | - | CBDKU1_RS07110 | -
1-hydroxy-2-methyl-2-(E)-butenyl 4-diphosphate reductase (ipdp) | 1-hydroxy-2-methyl-2-(E)-butenyl 4-diphosphate + H+ + NADH → H2O + Isopentenyl diphosphate + NAD+ | cytosol | 1.17.1.2 | FF104_RS08260 [WP_002580083.1] or CBDKU1_RS07185 | -
all-trans-Heptaprenyltransferase | all-trans-Heptaprenyl diphosphate + Isopentenyl diphosphate → all-trans-Octaprenyl diphosphate + Diphosphate | cytosol | 2.5.1.90 | - | -
trans-hexaprenyltranstransferase | all-trans-Hexaprenyl diphosphate + Isopentenyl diphosphate → all-trans-Heptaprenyl diphosphate + Diphosphate | cytosol | 2.5.1.30 | - | -
Hexaprenyl-pyrophosphate-synthase | Farnesyl diphosphate + 3 Isopentenyl diphosphate → all-trans-Hexaprenyl diphosphate + 3 Diphosphate | cytosol | 2.5.1.83 | - | -
isopentenyl-diphosphateNAD(P)+ oxidoreductase | 1-hydroxy-2-methyl-2-(E)-butenyl 4-diphosphate + H+ + NADPH → H2O + Isopentenyl diphosphate + NADP+ | cytosol | 1.17.1.2 | CBDKU1_RS07185 or FF104_RS08260 [WP_002580083.1] | -

Subsystem: Terpenoid backbone biosynthesis